Urea cycle in Bucorvus abyssinicus

Class: Nitrogen metabolism. Proteins placed by automatic annotation (unreviewed entries).

Sub-pathway: (N(omega)-L-arginino)succinate from L-aspartate and L-citrulline
Step 1 of 1: argininosuccinate synthase (EC 6.3.4.5). Genes: Ass1 (BUCABY_R04770, A0A7K4YXA1)
  L-citrulline + L-aspartate + ATP = 2-(N(omega)-L-arginino)succinate + AMP + diphosphate + H(+) [RHEA:10932]
